Organism: Tilletiopsis washingtonensis. Proteins placed by automatic annotation (unreviewed entries).

Other members. Genes: FA09DRAFT_296932 (A0A316ZAW0)

Pathway: biotin biosynthesis (cofactor biosynthesis) in Tilletiopsis washingtonensis.
